Succinyl-CoA degradation in Thermothelomyces thermophilus ATCC 42464

Class: Ketone metabolism. Proteins placed by automatic annotation (unreviewed entries).

Sub-pathway: acetoacetyl-CoA from succinyl-CoA
Step 1 of 1: 3-oxoacid CoA-transferase (EC 2.8.3.5). Genes: MYCTH_2308492 (G2QJW9), MYCTH_2308533 (G2QJY9)
  a 3-oxo acid + succinyl-CoA = a 3-oxoacyl-CoA + succinate [RHEA:24564]
